EMBL GEMs Tardiphaga robiniae Vaf 07: Cell Envelope Biosynthesis
Organism: Tardiphaga robiniae Vaf 07
111 reactions and 54 genes.
The model file names no subsystems; reactions are grouped by the subsystem or pathway that their identifiers have in BiGG, VMH, KEGG or MetaCyc, so a group may be only a fragment of its pathway.

1. 3-oxoacyl-[acyl-carrier-protein] reductase (n-C4:0) (3OAR40), EC 1.1.1.100
   Acetoacetyl-ACP + H+ + NADPH <=> (3R)-3-Hydroxyacyl-[acyl-carrier protein] + NADP+  (cytosol)
   Genes: WP_068730626.1 or WP_068731056.1 or WP_068732968.1 or WP_068738828.1 or WP_086937009.1

2. 3-hydroxyacyl-[acyl-carrier-protein] dehydratase (n-C4:0) (3HAD40), EC 4.2.1.58
   (3R)-3-Hydroxyacyl-[acyl-carrier protein] => But-2-enoyl-[acyl-carrier protein] + H2O  (cytosol)
   Genes: WP_068730451.1 or WP_068730591.1 or WP_068730861.1

3. Enoyl-[acyl-carrier-protein] reductase (NADH) (n-C4:0) (EAR40x), EC 2.3.1.-
   But-2-enoyl-[acyl-carrier protein] + H+ + NADH => Butyryl-ACP (n-C4:0ACP) + NAD+  (cytosol)
   Genes: WP_068730452.1 or WP_068730523.1 or WP_068734964.1

4. 3-oxoacyl-[acyl-carrier-protein] synthase (n-C6:0) (3OAS60), EC 2.3.1.86
   Butyryl-ACP (n-C4:0ACP) + H+ + Malonyl-[acyl-carrier protein] => 3-Oxohexanoyl-[acyl-carrier protein] + Acyl carrier protein + CO2  (cytosol)
   Genes: WP_068730055.1 or WP_068730699.1 or WP_068730934.1 or WP_068731057.1

5. 3-oxoacyl-[acyl-carrier-protein] reductase (n-C6:0) (3OAR60), EC 2.3.1.86
   3-Oxohexanoyl-[acyl-carrier protein] + H+ + NADPH <=> (R)-3-Hydroxyhexanoyl-[acyl-carrier protein] + NADP+  (cytosol)
   Genes: WP_068730626.1 or WP_068731056.1 or WP_068732968.1 or WP_068738828.1 or WP_086937009.1

6. 3-hydroxyacyl-[acyl-carrier-protein] dehydratase (n-C6:0) (3HAD60), EC 4.2.1.59
   (R)-3-Hydroxyhexanoyl-[acyl-carrier protein] => H2O + Trans-Hex-2-enoyl-[acyl-carrier protein]  (cytosol)
   Genes: WP_068730451.1 or WP_068730591.1 or WP_068730861.1

7. Enoyl-[acyl-carrier-protein] reductase (NADH) (n-C6:0) (EAR60x), EC 2.3.1.-
   H+ + NADH + Trans-Hex-2-enoyl-[acyl-carrier protein] => Hexanoyl-ACP (n-C6:0ACP) + NAD+  (cytosol)
   Genes: WP_068730452.1 or WP_068730523.1 or WP_068734964.1

8. 3-oxoacyl-[acyl-carrier-protein] synthase (n-C8:0) (3OAS80), EC 2.3.1.86
   H+ + Hexanoyl-ACP (n-C6:0ACP) + Malonyl-[acyl-carrier protein] => 3-Oxooctanoyl-[acyl-carrier protein] + Acyl carrier protein + CO2  (cytosol)
   Genes: WP_068730055.1 or WP_068730699.1 or WP_068730934.1 or WP_068731057.1

9. 3-oxoacyl-[acyl-carrier-protein] reductase (n-C8:0) (3OAR80), EC 2.3.1.86
   3-Oxooctanoyl-[acyl-carrier protein] + H+ + NADPH <=> (R)-3-Hydroxyoctanoyl-[acyl-carrier protein] + NADP+  (cytosol)
   Genes: WP_068730626.1 or WP_068731056.1 or WP_068732968.1 or WP_068738828.1 or WP_086937009.1

10. 3-hydroxyacyl-[acyl-carrier-protein] dehydratase (n-C8:0) (3HAD80), EC 4.2.1.59
   (R)-3-Hydroxyoctanoyl-[acyl-carrier protein] => H2O + Trans-Oct-2-enoyl-[acyl-carrier protein]  (cytosol)
   Genes: WP_068730451.1 or WP_068730591.1 or WP_068730861.1

11. Enoyl-[acyl-carrier-protein] reductase (NADH) (n-C8:0) (EAR80x), EC 2.3.1.-
   H+ + NADH + Trans-Oct-2-enoyl-[acyl-carrier protein] => NAD+ + Octanoyl-ACP (n-C8:0ACP)  (cytosol)
   Genes: WP_068730452.1 or WP_068730523.1 or WP_068734964.1

12. 3-oxoacyl-[acyl-carrier-protein] synthase (n-C10:0) (3OAS100), EC 2.3.1.86
   H+ + Malonyl-[acyl-carrier protein] + Octanoyl-ACP (n-C8:0ACP) => 3-Oxodecanoyl-[acyl-carrier protein] + Acyl carrier protein + CO2  (cytosol)
   Genes: WP_068730055.1 or WP_068730699.1 or WP_068730934.1 or WP_068731057.1

13. 3-oxoacyl-[acyl-carrier-protein] reductase (n-C10:0) (3OAR100), EC 2.3.1.86
   3-Oxodecanoyl-[acyl-carrier protein] + H+ + NADPH <=> (R)-3-Hydroxydecanoyl-[acyl-carrier protein] + NADP+  (cytosol)
   Genes: WP_068730626.1 or WP_068731056.1 or WP_068732968.1 or WP_068738828.1 or WP_086937009.1

14. 3-hydroxyacyl-[acyl-carrier-protein] dehydratase (n-C10:0) (3HAD100), EC 4.2.1.59
   (R)-3-Hydroxydecanoyl-[acyl-carrier protein] => H2O + Trans-Dec-2-enoyl-[acyl-carrier protein]  (cytosol)
   Genes: WP_068730451.1 or WP_068730591.1 or WP_068730861.1

15. Enoyl-[acyl-carrier-protein] reductase (NADH) (n-C10:0) (EAR100x), EC 2.3.1.-
   H+ + NADH + Trans-Dec-2-enoyl-[acyl-carrier protein] => Decanoyl-ACP (n-C10:0ACP) + NAD+  (cytosol)
   Genes: WP_068730452.1 or WP_068730523.1 or WP_068734964.1

16. 3-oxoacyl-[acyl-carrier-protein] synthase (n-C12:0) (3OAS120), EC 2.3.1.86
   Decanoyl-ACP (n-C10:0ACP) + H+ + Malonyl-[acyl-carrier protein] => 3-Oxododecanoyl-[acyl-carrier protein] + Acyl carrier protein + CO2  (cytosol)
   Genes: WP_068730055.1 or WP_068730699.1 or WP_068730934.1 or WP_068731057.1

17. 3-oxoacyl-[acyl-carrier-protein] reductase (n-C12:0) (3OAR120), EC 2.3.1.86
   3-Oxododecanoyl-[acyl-carrier protein] + H+ + NADPH <=> (R)-3-Hydroxydodecanoyl-[acyl-carrier protein] + NADP+  (cytosol)
   Genes: WP_068730626.1 or WP_068731056.1 or WP_068732968.1 or WP_068738828.1 or WP_086937009.1

18. 3-hydroxyacyl-[acyl-carrier-protein] dehydratase (n-C12:0) (3HAD120), EC 4.2.1.59
   (R)-3-Hydroxydodecanoyl-[acyl-carrier protein] => H2O + Trans-Dodec-2-enoyl-[acyl-carrier protein]  (cytosol)
   Genes: WP_068730451.1 or WP_068730591.1 or WP_068730861.1

19. Enoyl-[acyl-carrier-protein] reductase (NADH) (n-C12:0) (EAR120x), EC 2.3.1.-
   H+ + NADH + Trans-Dodec-2-enoyl-[acyl-carrier protein] => Dodecanoyl-ACP (n-C12:0ACP) + NAD+  (cytosol)
   Genes: WP_068730452.1 or WP_068730523.1 or WP_068734964.1

20. 3-oxoacyl-[acyl-carrier-protein] synthase (n-C14:0) (3OAS140), EC 2.3.1.86
   Dodecanoyl-ACP (n-C12:0ACP) + H+ + Malonyl-[acyl-carrier protein] => 3-Oxotetradecanoyl-[acyl-carrier protein] + Acyl carrier protein + CO2  (cytosol)
   Genes: WP_068730055.1 or WP_068730699.1 or WP_068730934.1 or WP_068731057.1

21. 3-oxoacyl-[acyl-carrier-protein] reductase (n-C14:0) (3OAR140), EC 2.3.1.86
   3-Oxotetradecanoyl-[acyl-carrier protein] + H+ + NADPH <=> (R)-3-Hydroxytetradecanoyl-[acyl-carrier protein] + NADP+  (cytosol)
   Genes: WP_068730626.1 or WP_068731056.1 or WP_068732968.1 or WP_068738828.1 or WP_086937009.1

22. 3-hydroxyacyl-[acyl-carrier-protein] dehydratase (n-C14:0) (3HAD140), EC 4.2.1.59
   (R)-3-Hydroxytetradecanoyl-[acyl-carrier protein] => H2O + Trans-Tetradec-2-enoyl-[acyl-carrier protein]  (cytosol)
   Genes: WP_068730451.1 or WP_068730591.1 or WP_068730861.1

23. Enoyl-[acyl-carrier-protein] reductase (NADH) (n-C14:0) (EAR140x), EC 2.3.1.-
   H+ + NADH + Trans-Tetradec-2-enoyl-[acyl-carrier protein] => Myristoyl-ACP (n-C14:0ACP) + NAD+  (cytosol)
   Genes: WP_068730452.1 or WP_068730523.1 or WP_068734964.1

24. 3-oxoacyl-[acyl-carrier-protein] synthase (n-C16:0) (3OAS160), EC 2.3.1.86
   H+ + Malonyl-[acyl-carrier protein] + Myristoyl-ACP (n-C14:0ACP) => 3-Oxohexadecanoyl-[acyl-carrier protein] + Acyl carrier protein + CO2  (cytosol)
   Genes: WP_068730055.1 or WP_068730699.1 or WP_068730934.1 or WP_068731057.1

25. 3-oxoacyl-[acyl-carrier-protein] reductase (n-C16:0) (3OAR160), EC 2.3.1.86
   3-Oxohexadecanoyl-[acyl-carrier protein] + H+ + NADPH <=> R-3-hydroxypalmitoyl-[acyl-carrier protein] + NADP+  (cytosol)
   Genes: WP_068730626.1 or WP_068731056.1 or WP_068732968.1 or WP_068738828.1 or WP_086937009.1

26. 3-hydroxyacyl-[acyl-carrier-protein] dehydratase (n-C16:0) (3HAD160), EC 4.2.1.59
   R-3-hydroxypalmitoyl-[acyl-carrier protein] => H2O + Trans-Hexadec-2-enoyl-[acyl-carrier protein]  (cytosol)
   Genes: WP_068730451.1 or WP_068730591.1 or WP_068730861.1

27. Enoyl-[acyl-carrier-protein] reductase (NADH) (n-C16:0) (EAR160x), EC 1.3.1.9
   H+ + NADH + Trans-Hexadec-2-enoyl-[acyl-carrier protein] => NAD+ + Palmitoyl-ACP (n-C16:0ACP)  (cytosol)
   Genes: WP_068730452.1 or WP_068730523.1 or WP_068734964.1

28. 3-oxoacyl-[acyl-carrier-protein] synthase (n-C18:0) (3OAS180), EC 2.3.1.41
   H+ + Malonyl-[acyl-carrier protein] + Palmitoyl-ACP (n-C16:0ACP) => 3-Oxooctadecanoyl-[acyl-carrier protein] + Acyl carrier protein + CO2  (cytosol)
   Genes: WP_068730055.1 or WP_068730699.1 or WP_068730934.1 or WP_068731057.1

29. 3-oxoacyl-[acyl-carrier-protein] reductase (n-C18:0) (3OAR180), EC 1.1.1.100
   3-Oxooctadecanoyl-[acyl-carrier protein] + H+ + NADPH <=> (R)-3-Hydroxyoctadecanoyl-[acyl-carrier protein] + NADP+  (cytosol)
   Genes: WP_068730626.1 or WP_068731056.1 or WP_068732968.1 or WP_068738828.1 or WP_086937009.1

30. 3-hydroxyacyl-[acyl-carrier-protein] dehydratase (n-C18:0) (3HAD180), EC 4.2.1.61
   (R)-3-Hydroxyoctadecanoyl-[acyl-carrier protein] => H2O + Trans-octadec-2-enoyl-[acyl-carrier protein]  (cytosol)
   Genes: WP_068730451.1 or WP_068730591.1 or WP_068730861.1

31. Enoyl-[acyl-carrier-protein] reductase (NADH) (n-C18:0) (EAR180x), EC 1.3.1.9
   H+ + NADH + Trans-octadec-2-enoyl-[acyl-carrier protein] => NAD+ + Octadecanoyl-ACP (n-C18:0ACP)  (cytosol)
   Genes: WP_068730452.1 or WP_068730523.1 or WP_068734964.1

32. Enoyl-[acyl-carrier-protein] reductase (NADPH) (n-C18:0) (EAR180y), EC 1.3.1.10
   H+ + NADPH + Trans-octadec-2-enoyl-[acyl-carrier protein] => NADP+ + Octadecanoyl-ACP (n-C18:0ACP)  (cytosol)
   Genes: WP_068730452.1 or WP_068734964.1

33. Acyl-[acyl-carrier-protein] synthetase (n-C14:0) (AACPS1), EC 6.2.1.20
   Acyl carrier protein + ATP + Tetradecanoate (n-C14:0) => AMP + Myristoyl-ACP (n-C14:0ACP) + Diphosphate  (cytosol)
   Genes: WP_068732514.1

34. Acyl-[acyl-carrier-protein] synthetase  (n-C14:1) (AACPS2), EC 6.2.1.20
   Acyl carrier protein + ATP + Tetradecenoate (n-C14:1) => AMP + Diphosphate + Cis-tetradec-7-enoyl-[acyl-carrier protein] (n-C14:1)  (cytosol)
   Genes: WP_068732514.1

35. 3-oxoacyl-[acyl-carrier-protein] synthase (n-C16:1) (3OAS161), EC 2.3.1.41
   H+ + Malonyl-[acyl-carrier protein] + Cis-tetradec-7-enoyl-[acyl-carrier protein] (n-C14:1) => 3-oxo-cis-palm-9-eoyl-[acyl-carrier protein] + Acyl carrier protein + CO2  (cytosol)
   Genes: WP_068730055.1 or WP_068730699.1 or WP_068730934.1 or WP_068731057.1

36. 3-oxoacyl-[acyl-carrier-protein] reductase (n-C16:1) (3OAR161), EC 1.1.1.100
   3-oxo-cis-palm-9-eoyl-[acyl-carrier protein] + H+ + NADPH => (R)-3-hydroxy-cis-palm-9-eoyl-[acyl-carrier protein] + NADP+  (cytosol)
   Genes: WP_068730626.1 or WP_068731056.1 or WP_068732968.1 or WP_068738828.1 or WP_086937009.1

37. 3-hydroxyacyl-[acyl-carrier-protein] dehydratase (n-C16:1) (3HAD161), EC 4.2.1.61
   (R)-3-hydroxy-cis-palm-9-eoyl-[acyl-carrier protein] => H2O + Trans-3-cis-9-palmitoleoyl-[acyl-carrier protein]  (cytosol)
   Genes: WP_068730451.1 or WP_068730591.1 or WP_068730861.1

38. Enoyl-[acyl-carrier-protein] reductase (NADH) (n-C16:1) (EAR161x), EC 1.3.1.9
   H+ + NADH + Trans-3-cis-9-palmitoleoyl-[acyl-carrier protein] => Cis-hexadec-9-enoyl-[acyl-carrier protein] (n-C16:1) + NAD+  (cytosol)
   Genes: WP_068730452.1 or WP_068730523.1 or WP_068734964.1

39. 3-oxoacyl-[acyl-carrier-protein] synthase (n-C18:1) (3OAS181), EC 2.3.1.179
   H+ + Cis-hexadec-9-enoyl-[acyl-carrier protein] (n-C16:1) + Malonyl-[acyl-carrier protein] => 3-oxo-cis-vacc-11-enoyl-[acyl-carrier protein] + Acyl carrier protein + CO2  (cytosol)
   Genes: WP_068730055.1 or WP_068730699.1 or WP_068730934.1 or WP_068731057.1

40. 3-oxoacyl-[acyl-carrier-protein] reductase (n-C18:1) (3OAR181), EC 1.1.1.100
   3-oxo-cis-vacc-11-enoyl-[acyl-carrier protein] + H+ + NADPH => (R)-3-hydroxy-cis-vacc-11-enoyl-[acyl-carrier protein] + NADP+  (cytosol)
   Genes: WP_068730626.1 or WP_068731056.1 or WP_068732968.1 or WP_068738828.1 or WP_086937009.1

41. 3-hydroxyacyl-[acyl-carrier-protein] dehydratase (n-C18:1) (3HAD181), EC 4.2.1.61
   (R)-3-hydroxy-cis-vacc-11-enoyl-[acyl-carrier protein] => H2O + Trans-3-cis-11-vacceoyl-[acyl-carrier protein]  (cytosol)
   Genes: WP_068730451.1 or WP_068730591.1 or WP_068730861.1

42. Enoyl-[acyl-carrier-protein] reductase (NADH) (n-C18:1) (EAR181x), EC 1.3.1.9
   H+ + NADH + Trans-3-cis-11-vacceoyl-[acyl-carrier protein] => NAD+ + Cis-octadec-11-enoyl-[acyl-carrier protein] (n-C18:1)  (cytosol)
   Genes: WP_068730452.1 or WP_068730523.1 or WP_068734964.1

43. Enoyl-[acyl-carrier-protein] reductase (NADPH) (n-C18:1) (EAR181y), EC 1.3.1.10
   H+ + NADPH + Trans-3-cis-11-vacceoyl-[acyl-carrier protein] => NADP+ + Cis-octadec-11-enoyl-[acyl-carrier protein] (n-C18:1)  (cytosol)
   Genes: WP_068730452.1 or WP_068734964.1

44. Acyl-[acyl-carrier-protein] synthetase  (n-C16:0) (AACPS3), EC 6.2.1.20
   Acyl carrier protein + ATP + Hexadecanoate (n-C16:0) => AMP + Palmitoyl-ACP (n-C16:0ACP) + Diphosphate  (cytosol)
   Genes: WP_068732514.1

45. Acyl-[acyl-carrier-protein] synthetase  (n-C16:1) (AACPS4)
   Acyl carrier protein + ATP + Hexadecenoate (n-C16:1) => AMP + Cis-hexadec-9-enoyl-[acyl-carrier protein] (n-C16:1) + Diphosphate  (cytosol)
   Genes: WP_068732514.1

46. Acyl-[acyl-carrier-protein] synthetase  (n-C18:1) (AACPS5)
   Acyl carrier protein + ATP + Octadecenoate (n-C18:1) => AMP + Cis-octadec-11-enoyl-[acyl-carrier protein] (n-C18:1) + Diphosphate  (cytosol)
   Genes: WP_068732514.1

47. Acyl-[acyl-carrier-protein] synthetase  (n-C18:0) (AACPS6), EC 6.2.1.20
   Acyl carrier protein + ATP + Octadecanoate (n-C18:0) => AMP + Octadecanoyl-ACP (n-C18:0ACP) + Diphosphate  (cytosol)
   Genes: WP_068732514.1

48. Acyl-[acyl-carrier-protein] synthetase  (n-C12:0) (AACPS7), EC 6.2.1.
   Acyl carrier protein + ATP + Dodecanoate (n-C12:0) => AMP + Dodecanoyl-ACP (n-C12:0ACP) + Diphosphate  (cytosol)
   Genes: WP_068732514.1

49. Acyl-[acyl-carrier-protein] synthetase  (n-C10:0) (AACPS8), EC 6.2.1.20
   Acyl carrier protein + ATP + Decanoate (n-C10:0) => AMP + Decanoyl-ACP (n-C10:0ACP) + Diphosphate  (cytosol)
   Genes: WP_068732514.1

50. Acyl-[acyl-carrier-protein] synthetase  (n-C8:0) (AACPS9), EC 6.2.1.
   Acyl carrier protein + ATP + Octanoate (n-C8:0) => AMP + Octanoyl-ACP (n-C8:0ACP) + Diphosphate  (cytosol)
   Genes: WP_068732514.1

51. Enoyl-[acyl-carrier-protein] reductase (NADPH) (n-C16:1) (EAR161y), EC 1.3.1.10
   H+ + NADPH + Trans-3-cis-9-palmitoleoyl-[acyl-carrier protein] => Cis-hexadec-9-enoyl-[acyl-carrier protein] (n-C16:1) + NADP+  (cytosol)
   Genes: WP_068730452.1 or WP_068734964.1

52. Enoyl-[acyl-carrier-protein] reductase (NADPH) (n-C16:0) (EAR160y), EC 1.3.1.10
   H+ + NADPH + Trans-Hexadec-2-enoyl-[acyl-carrier protein] => NADP+ + Palmitoyl-ACP (n-C16:0ACP)  (cytosol)
   Genes: WP_068730452.1 or WP_068734964.1

53. Enoyl-[acyl-carrier-protein] reductase (NADPH) (n-C14:0) (EAR140y), EC 2.3.1.86
   H+ + NADPH + Trans-Tetradec-2-enoyl-[acyl-carrier protein] => Myristoyl-ACP (n-C14:0ACP) + NADP+  (cytosol)
   Genes: WP_068730452.1 or WP_068734964.1

54. Enoyl-[acyl-carrier-protein] reductase (NADPH) (n-C12:0) (EAR120y), EC 2.3.1.86
   H+ + NADPH + Trans-Dodec-2-enoyl-[acyl-carrier protein] => Dodecanoyl-ACP (n-C12:0ACP) + NADP+  (cytosol)
   Genes: WP_068730452.1 or WP_068734964.1

55. Enoyl-[acyl-carrier-protein] reductase (NADPH) (n-C10:0) (EAR100y), EC 2.3.1.86
   H+ + NADPH + Trans-Dec-2-enoyl-[acyl-carrier protein] => Decanoyl-ACP (n-C10:0ACP) + NADP+  (cytosol)
   Genes: WP_068730452.1 or WP_068734964.1

56. Trans-2-decenoyl-ACP isomerase (T2DECAI)
   Trans-Dec-2-enoyl-[acyl-carrier protein] <=> Cis-dec-3-enoyl-[acyl-carrier protein] (n-C10:1)  (cytosol)
   Genes: WP_068730451.1 or WP_068730861.1

57. 3-oxoacyl-[acyl-carrier-protein] synthase (n-C12:1) (3OAS121), EC 2.3.1.41
   Cis-dec-3-enoyl-[acyl-carrier protein] (n-C10:1) + H+ + Malonyl-[acyl-carrier protein] => 3-oxo-cis-dodec-5-enoyl-[acyl-carrier protein] + Acyl carrier protein + CO2  (cytosol)
   Genes: WP_068730055.1 or WP_068730699.1 or WP_068730934.1 or WP_068731057.1

58. 3-oxoacyl-[acyl-carrier-protein] reductase (n-C12:1) (3OAR121), EC 1.1.1.100
   3-oxo-cis-dodec-5-enoyl-[acyl-carrier protein] + H+ + NADPH => (R)-3-hydroxy-cis-dodec-5-enoyl-[acyl-carrier protein] + NADP+  (cytosol)
   Genes: WP_068730626.1 or WP_068731056.1 or WP_068732968.1 or WP_068738828.1 or WP_086937009.1

59. 3-hydroxyacyl-[acyl-carrier-protein] dehydratase (n-C12:1) (3HAD121), EC 4.2.1.61
   (R)-3-hydroxy-cis-dodec-5-enoyl-[acyl-carrier protein] => H2O + Trans-3-cis-5-dodecenoyl-[acyl-carrier protein]  (cytosol)
   Genes: WP_068730451.1 or WP_068730591.1 or WP_068730861.1

60. Enoyl-[acyl-carrier-protein] reductase (NADH) (n-C12:1) (EAR121x), EC 1.3.1.9
   H+ + NADH + Trans-3-cis-5-dodecenoyl-[acyl-carrier protein] => Cis-dodec-5-enoyl-[acyl-carrier protein] (n-C12:1) + NAD+  (cytosol)
   Genes: WP_068730452.1 or WP_068730523.1 or WP_068734964.1

61. 3-oxoacyl-[acyl-carrier-protein] synthase (n-C14:1) (3OAS141), EC 2.3.1.41
   Cis-dodec-5-enoyl-[acyl-carrier protein] (n-C12:1) + H+ + Malonyl-[acyl-carrier protein] => 3-oxo-cis-myristol-7-eoyl-[acyl-carrier protein] + Acyl carrier protein + CO2  (cytosol)
   Genes: WP_068730055.1 or WP_068730699.1 or WP_068730934.1 or WP_068731057.1

62. 3-oxoacyl-[acyl-carrier-protein] reductase (n-C14:1) (3OAR141), EC 1.1.1.100
   3-oxo-cis-myristol-7-eoyl-[acyl-carrier protein] + H+ + NADPH => (R)-3-hydroxy-cis-myristol-7-eoyl-[acyl-carrier protein] + NADP+  (cytosol)
   Genes: WP_068730626.1 or WP_068731056.1 or WP_068732968.1 or WP_068738828.1 or WP_086937009.1

63. 3-hydroxyacyl-[acyl-carrier-protein] dehydratase (n-C14:1) (3HAD141), EC 4.2.1.61
   (R)-3-hydroxy-cis-myristol-7-eoyl-[acyl-carrier protein] => H2O + Trans-3-cis-7-myristoleoyl-[acyl-carrier protein]  (cytosol)
   Genes: WP_068730451.1 or WP_068730591.1 or WP_068730861.1

64. Enoyl-[acyl-carrier-protein] reductase (NADH) (n-C14:1) (EAR141x), EC 1.3.1.9
   H+ + NADH + Trans-3-cis-7-myristoleoyl-[acyl-carrier protein] => NAD+ + Cis-tetradec-7-enoyl-[acyl-carrier protein] (n-C14:1)  (cytosol)
   Genes: WP_068730452.1 or WP_068730523.1 or WP_068734964.1

65. Enoyl-[acyl-carrier-protein] reductase (NADPH) (n-C14:1) (EAR141y), EC 1.3.1.10
   H+ + NADPH + Trans-3-cis-7-myristoleoyl-[acyl-carrier protein] => NADP+ + Cis-tetradec-7-enoyl-[acyl-carrier protein] (n-C14:1)  (cytosol)
   Genes: WP_068730452.1 or WP_068734964.1

66. Enoyl-[acyl-carrier-protein] reductase (NADPH) (n-C12:1) (EAR121y), EC 1.3.1.10
   H+ + NADPH + Trans-3-cis-5-dodecenoyl-[acyl-carrier protein] => Cis-dodec-5-enoyl-[acyl-carrier protein] (n-C12:1) + NADP+  (cytosol)
   Genes: WP_068730452.1 or WP_068734964.1

67. Enoyl-[acyl-carrier-protein] reductase (NADPH) (n-C8:0) (EAR80y), EC 2.3.1.86
   H+ + NADPH + Trans-Oct-2-enoyl-[acyl-carrier protein] => NADP+ + Octanoyl-ACP (n-C8:0ACP)  (cytosol)
   Genes: WP_068730452.1 or WP_068734964.1

68. Enoyl-[acyl-carrier-protein] reductase (NADPH) (n-C6:0) (EAR60y), EC 2.3.1.86
   H+ + NADPH + Trans-Hex-2-enoyl-[acyl-carrier protein] => Hexanoyl-ACP (n-C6:0ACP) + NADP+  (cytosol)
   Genes: WP_068730452.1 or WP_068734964.1

69. Enoyl-[acyl-carrier-protein] reductase (NADPH) (n-C4:0) (EAR40y), EC 2.3.1.86
   But-2-enoyl-[acyl-carrier protein] + H+ + NADPH => Butyryl-ACP (n-C4:0ACP) + NADP+  (cytosol)
   Genes: WP_068730452.1 or WP_068734964.1

70. D-alanine-D-alanine ligase (reversible) (ALAALAr), EC 6.3.2.4
   2 D-Alanine + ATP <=> ADP + D-Alanyl-D-alanine + H+ + Phosphate  (cytosol)
   Genes: WP_068734087.1 or WP_068734102.1

71. UDP-N-acetylmuramoyl-L-alanyl-D-glutamyl-meso-2,6-diaminopimeloyl-D-alanyl-D-alanine synthetase (UGMDDS), EC 6.3.2.10
   D-Alanyl-D-alanine + ATP + UDP-N-acetylmuramoyl-L-alanyl-D-gamma-glutamyl-meso-2,6-diaminopimelate => ADP + H+ + Phosphate + UDP-N-acetylmuramoyl-L-alanyl-D-glutamyl-meso-2,6-diaminopimeloyl-D-alanyl-D-alanine  (cytosol)
   Genes: WP_068732322.1

72. Phospho-N-acetylmuramoyl-pentapeptide-transferase (meso-2,6-diaminopimelate) (PAPPT3), EC 2.7.8.13
   Undecaprenyl phosphate + UDP-N-acetylmuramoyl-L-alanyl-D-glutamyl-meso-2,6-diaminopimeloyl-D-alanyl-D-alanine => Undecaprenyl-diphospho-N-acetylmuramoyl-L-alanyl-D-glutamyl-meso-2,6-diaminopimeloyl-D-alanyl-D-alanine + UMP  (cytosol)
   Genes: WP_068732324.1 or WP_068738146.1

73. UDP-N-acetylglucosamine-N-acetylmuramyl-(pentapeptide)pyrophosphoryl-undecaprenol N-acetylglucosamine transferase (UAGPT3), EC 2.4.1.227
   UDP-N-acetyl-D-glucosamine + Undecaprenyl-diphospho-N-acetylmuramoyl-L-alanyl-D-glutamyl-meso-2,6-diaminopimeloyl-D-alanyl-D-alanine => H+ + Undecaprenyl-diphospho-N-acetylmuramoyl-(N-acetylglucosamine)-L-ala-D-glu-meso-2,6-diaminopimeloyl-D-ala-D-ala + UDP  (cytosol)
   Genes: WP_068732331.1

74. Ethanolamine ammonia-lyase (ETHAAL), EC 4.3.1.7
   Ethanolamine => Acetaldehyde + Ammonium  (cytosol)
   Genes: WP_068735846.1 and WP_086937108.1

75. Fatty-acid-CoA ligase (decanoate transport via vectoral Co-A coupling) (FACOAL100t2pp)
   ATP [cytosol] + CoA [cytosol] + Decanoate (n-C10:0) [periplasm] + H+ [periplasm] => AMP [cytosol] + Decanoyl-CoA (n-C10:0CoA) [cytosol] + H+ [cytosol] + Diphosphate [cytosol]
   Genes: WP_068729312.1 or WP_068730680.1 or WP_068734943.1 or WP_068735764.1 or WP_068737341.1

76. Fatty-acid-CoA thioesterase (decanoate) (FACOAE100), EC 3.1.2.2
   Decanoyl-CoA (n-C10:0CoA) + H2O => CoA + Decanoate (n-C10:0) + H+  (cytosol)
   Genes: WP_068730206.1

77. Fatty-acid-CoA ligase (dodecanoate transport via vectoral Co-A coupling) (FACOAL120t2pp)
   ATP [cytosol] + CoA [cytosol] + Dodecanoate (n-C12:0) [periplasm] + H+ [periplasm] => AMP [cytosol] + Dodecanoyl-CoA (n-C12:0CoA) [cytosol] + H+ [cytosol] + Diphosphate [cytosol]
   Genes: WP_068729312.1 or WP_068730680.1 or WP_068734943.1 or WP_068735764.1 or WP_068737341.1

78. Fatty-acid-CoA thioesterase (dodecanoate) (FACOAE120), EC 3.1.2.2
   Dodecanoyl-CoA (n-C12:0CoA) + H2O => CoA + Dodecanoate (n-C12:0) + H+  (cytosol)
   Genes: WP_068730206.1

79. Fatty-acid-CoA ligase (tetradecanoate transport via vectoral Co-A coupling) (FACOAL140t2pp)
   ATP [cytosol] + CoA [cytosol] + H+ [periplasm] + Tetradecanoate (n-C14:0) [periplasm] => AMP [cytosol] + H+ [cytosol] + Diphosphate [cytosol] + Tetradecanoyl-CoA (n-C14:0CoA) [cytosol]
   Genes: WP_068729312.1 or WP_068730680.1 or WP_068734943.1 or WP_068735764.1 or WP_068737341.1

80. Fatty-acid-CoA thioesterase (tetradecanoate) (FACOAE140), EC 3.1.2.2
   H2O + Tetradecanoyl-CoA (n-C14:0CoA) => CoA + H+ + Tetradecanoate (n-C14:0)  (cytosol)
   Genes: WP_068730206.1 or WP_068733028.1

81. Fatty-acid-CoA ligase (tetradecenoate transport via vectoral Co-A coupling) (FACOAL141t2pp)
   ATP [cytosol] + CoA [cytosol] + H+ [periplasm] + Tetradecenoate (n-C14:1) [periplasm] => AMP [cytosol] + H+ [cytosol] + Diphosphate [cytosol] + Tetradecenoyl-CoA (n-C14:1CoA) [cytosol]
   Genes: WP_068729312.1 or WP_068730680.1 or WP_068734943.1 or WP_068735764.1

82. Fatty-acid-CoA thioesterase (tetradecenoate) (FACOAE141)
   H2O + Tetradecenoyl-CoA (n-C14:1CoA) => CoA + H+ + Tetradecenoate (n-C14:1)  (cytosol)
   Genes: WP_068730206.1

83. Fatty-acid-CoA ligase (hexadecanoate transport via vectoral Co-A coupling) (FACOAL160t2pp)
   ATP [cytosol] + CoA [cytosol] + H+ [periplasm] + Hexadecanoate (n-C16:0) [periplasm] => AMP [cytosol] + H+ [cytosol] + Palmitoyl-CoA (n-C16:0CoA) [cytosol] + Diphosphate [cytosol]
   Genes: WP_068729312.1 or WP_068730680.1 or WP_068734943.1 or WP_068735764.1 or WP_068737341.1

84. Fatty-acid-CoA thioesterase (hexadecanoate) (FACOAE160), EC 3.1.2.22
   H2O + Palmitoyl-CoA (n-C16:0CoA) => CoA + H+ + Hexadecanoate (n-C16:0)  (cytosol)
   Genes: WP_068730206.1 or WP_068733028.1

85. Fatty-acid-CoA ligase (hexadecenoate transport via vectoral Co-A coupling) (FACOAL161t2pp)
   ATP [cytosol] + CoA [cytosol] + H+ [periplasm] + Hexadecenoate (n-C16:1) [periplasm] => AMP [cytosol] + H+ [cytosol] + Hexadecenoyl-CoA (n-C16:1CoA) [cytosol] + Diphosphate [cytosol]
   Genes: WP_068729312.1 or WP_068730680.1 or WP_068734943.1 or WP_068735764.1

86. Fatty-acid-CoA thioesterase (hexadecenoate) (FACOAE161)
   H2O + Hexadecenoyl-CoA (n-C16:1CoA) => CoA + H+ + Hexadecenoate (n-C16:1)  (cytosol)
   Genes: WP_068730206.1 or WP_068733028.1

87. Fatty-acid-CoA ligase (octadecanoate transport via vectoral Co-A coupling) (FACOAL180t2pp)
   ATP [cytosol] + CoA [cytosol] + H+ [periplasm] + Octadecanoate (n-C18:0) [periplasm] => AMP [cytosol] + H+ [cytosol] + Diphosphate [cytosol] + Stearoyl-CoA (n-C18:0CoA) [cytosol]
   Genes: WP_068729312.1 or WP_068730680.1 or WP_068734943.1 or WP_068735764.1

88. Fatty-acid-CoA thioesterase (octadecanoate) (FACOAE180), EC 3.1.2.2
   H2O + Stearoyl-CoA (n-C18:0CoA) => CoA + H+ + Octadecanoate (n-C18:0)  (cytosol)
   Genes: WP_068730206.1

89. Fatty-acid-CoA ligase (octadecenoate transport via vectoral Co-A coupling) (FACOAL181t2pp)
   ATP [cytosol] + CoA [cytosol] + H+ [periplasm] + Octadecenoate (n-C18:1) [periplasm] => AMP [cytosol] + H+ [cytosol] + Octadecenoyl-CoA (n-C18:1CoA) [cytosol] + Diphosphate [cytosol]
   Genes: WP_068729312.1 or WP_068730680.1 or WP_068734943.1 or WP_068735764.1

90. Fatty-acid-CoA thioesterase (octadecenoate) (FACOAE181)
   H2O + Octadecenoyl-CoA (n-C18:1CoA) => CoA + H+ + Octadecenoate (n-C18:1)  (cytosol)
   Genes: WP_068730206.1

91. Fatty-acid-CoA ligase (hexanoate transport via vectoral Co-A coupling) (FACOAL60t2pp)
   ATP [cytosol] + CoA [cytosol] + H+ [periplasm] + Hexanoate (n-C6:0) [periplasm] => AMP [cytosol] + H+ [cytosol] + Hexanoyl-CoA (n-C6:0CoA) [cytosol] + Diphosphate [cytosol]
   Genes: WP_068729312.1 or WP_068730680.1 or WP_068734943.1 or WP_068735764.1 or WP_068737341.1

92. Fatty-acid-CoA thioesterase (hexanoate) (FACOAE60)
   H2O + Hexanoyl-CoA (n-C6:0CoA) => CoA + H+ + Hexanoate (n-C6:0)  (cytosol)
   Genes: WP_068730206.1

93. Fatty-acid-CoA ligase (octanoate transport via vectoral Co-A coupling) (FACOAL80t2pp)
   ATP [cytosol] + CoA [cytosol] + H+ [periplasm] + Octanoate (n-C8:0) [periplasm] => AMP [cytosol] + H+ [cytosol] + Octanoyl-CoA (n-C8:0CoA) [cytosol] + Diphosphate [cytosol]
   Genes: WP_068729312.1 or WP_068730680.1 or WP_068734943.1 or WP_068735764.1 or WP_068737341.1

94. Fatty-acid-CoA thioesterase (octanoate) (FACOAE80)
   H2O + Octanoyl-CoA (n-C8:0CoA) => CoA + H+ + Octanoate (n-C8:0)  (cytosol)
   Genes: WP_068730206.1

95. Glucosamine-1-phosphate N-acetyltransferase (G1PACT), EC 2.3.1.157
   Acetyl-CoA + D-Glucosamine 1-phosphate => N-Acetyl-D-glucosamine 1-phosphate + CoA + H+  (cytosol)
   Genes: WP_068730496.1 or WP_068730750.1

96. UDP-N-acetylglucosamine diphosphorylase (UAGDP), EC 2.7.7.23
   N-Acetyl-D-glucosamine 1-phosphate + H+ + UTP => Diphosphate + UDP-N-acetyl-D-glucosamine  (cytosol)
   Genes: WP_068730496.1 or WP_068730750.1

97. UDP-N-acetylglucosamine 1-carboxyvinyltransferase (UAGCVT), EC 2.5.1.7
   Phosphoenolpyruvate + UDP-N-acetyl-D-glucosamine => Phosphate + UDP-N-acetyl-3-O-(1-carboxyvinyl)-D-glucosamine  (cytosol)
   Genes: WP_068734765.1

98. UDP-N-acetylenolpyruvoylglucosamine reductase (UAPGR), EC 1.3.1.98
   H+ + NADPH + UDP-N-acetyl-3-O-(1-carboxyvinyl)-D-glucosamine => NADP+ + UDP-N-acetylmuramate  (cytosol)
   Genes: WP_068734091.1

99. UDP-N-acetylmuramoyl-L-alanine synthetase (UAMAS), EC 6.3.2.8
   L-Alanine + ATP + UDP-N-acetylmuramate => ADP + H+ + Phosphate + UDP-N-acetylmuramoyl-L-alanine  (cytosol)
   Genes: WP_068734093.1

100. UDP-N-acetylmuramoyl-L-alanyl-D-glutamate synthetase (UAMAGS), EC 6.3.2.9
   ATP + D-Glutamate + UDP-N-acetylmuramoyl-L-alanine => ADP + H+ + Phosphate + UDP-N-acetylmuramoyl-L-alanyl-D-glutamate  (cytosol)
   Genes: WP_068732326.1

101. UDP-N-acetylmuramoyl-L-alanyl-D-glutamyl-meso-2,6-diaminopimelate synthetase (UAAGDS), EC 6.3.2.13
   Meso-2,6-Diaminoheptanedioate + ATP + UDP-N-acetylmuramoyl-L-alanyl-D-glutamate => ADP + H+ + Phosphate + UDP-N-acetylmuramoyl-L-alanyl-D-gamma-glutamyl-meso-2,6-diaminopimelate  (cytosol)
   Genes: WP_068732358.1

102. UTP-glucose-1-phosphate uridylyltransferase (irreversible) (GALUi), EC 2.7.7.9
   D-Glucose 1-phosphate + H+ + UTP => Diphosphate + UDPglucose  (cytosol)
   Genes: WP_068728967.1

103. UDPglucose 6-dehydrogenase (UDPGD), EC 1.1.1.22
   H2O + 2 NAD+ + UDPglucose => 3 H+ + 2 NADH + UDP-D-glucuronate  (cytosol)
   Genes: WP_068738173.1 or WP_068738570.1

104. Glutamine-fructose-6-phosphate transaminase (GF6PTA), EC 2.6.1.16
   D-Fructose 6-phosphate + L-Glutamine => D-Glucosamine 6-phosphate + L-Glutamate  (cytosol)
   Genes: WP_068729025.1 or WP_068730749.1

105. Phosphoglucosamine mutase (PGAMT), EC 5.4.2.10
   D-Glucosamine 1-phosphate <=> D-Glucosamine 6-phosphate  (cytosol)
   Genes: WP_068728683.1 or WP_068731229.1 or WP_068732750.1

106. Glutamate racemase (GLUR), EC 5.1.1.3
   D-Glutamate <=> L-Glutamate  (cytosol)
   Genes: WP_068736315.1

107. Mannose-1-phosphate guanylyltransferase (GDP) (MAN1PT2), EC 2.7.7.22
   GDP + H+ + D-Mannose 1-phosphate => GDP-D-mannose + Phosphate  (cytosol)
   Genes: WP_068737788.1 or WP_068738141.1

108. GDP-mannose mannosyl hydrolase (GDPMNH)
   GDP-D-mannose + H2O => GDP + H+ + D-Mannose  (cytosol)
   Genes: WP_068733297.1

109. Myo-inositol 1-phosphatase (MI1PP), EC 3.1.3.25
   H2O + 1D-myo-Inositol 1-phosphate => Myo-Inositol + Phosphate  (cytosol)
   Genes: WP_068728932.1 or WP_068735150.1

110. Undecaprenyl-diphosphatase (UDCPDP)
   H2O + Undecaprenyl diphosphate => H+ + Phosphate + Undecaprenyl phosphate  (cytosol)
   Genes: WP_068730482.1

111. Undecaprenyl phosphate 4-amino-4-deoxy L-arabinose synthase (UPLA4NT)
   Undecaprenyl phosphate + Uridine 5''-diphospho-{beta}-4-deoxy-4-amino-L-arabinose => Undecaprenyl phosphate-4-amino-4-deoxy-L-arabinose + UDP  (cytosol)
   Genes: WP_086937058.1

Genes: WP_068730451.1, WP_068730591.1, WP_068730861.1, WP_068730626.1, WP_068731056.1, WP_068732968.1, WP_068738828.1, WP_086937009.1, WP_068730055.1, WP_068730699.1, WP_068730934.1, WP_068731057.1, WP_068732514.1, WP_068734087.1, WP_068734102.1, WP_068730452.1, WP_068730523.1, WP_068734964.1, WP_068735846.1, WP_086937108.1, WP_068730206.1, WP_068733028.1, WP_068729312.1, WP_068730680.1, WP_068734943.1, WP_068735764.1, WP_068737341.1, WP_068730496.1, WP_068730750.1, WP_068728967.1, WP_068733297.1, WP_068729025.1, WP_068730749.1, WP_068736315.1, WP_068737788.1, WP_068738141.1, WP_068728932.1, WP_068735150.1, WP_068732324.1, WP_068738146.1, WP_068728683.1, WP_068731229.1, WP_068732750.1, WP_068732358.1, WP_068734765.1, WP_068732331.1, WP_068732326.1, WP_068734093.1, WP_068734091.1, WP_068730482.1, WP_068738173.1, WP_068738570.1, WP_068732322.1, WP_086937058.1